Phospholipid biosynthesis in Suicoccus acidiformans ZY16052

Genome GCF_003546865.1 (Bacilli); 6 of 8 orthologous groups present.

- PlsC, 1-acyl-sn-glycerol-3-phosphate acyltransferase (COG0204; EC 2.3.1.51): CL176_RS07840 (WP_118990806.1, 200 aa)
  a 1-acyl-sn-glycero-3-phosphate + an acyl-CoA = a 1,2-diacyl-sn-glycero-3-phosphate + CoA
- CdsA, CDP-diglyceride synthetase (COG0575; EC 2.7.7.41): CL176_RS05350 (WP_118990378.1, 264 aa)
  a 1,2-diacyl-sn-glycero-3-phosphate + CTP + H(+) = a CDP-1,2-diacyl-sn-glycerol + diphosphate
- Cls, Phosphatidylserine/phosphatidylglycerophosphate/cardiolipin synthase (COG1502; EC 2.7.8.8): CL176_RS01500 (WP_118989719.1, 459 aa), CL176_RS11805 (WP_118991471.1, 520 aa)
  a CDP-1,2-diacyl-sn-glycerol + L-serine = a 1,2-diacyl-sn-glycero-3-phospho-L-serine + CMP + H(+)
- PgsA, Phosphatidylglycerophosphate synthase (COG0558; EC 2.7.8.5): CL176_RS07655 (WP_118990774.1, 193 aa)
  a CDP-1,2-diacyl-sn-glycerol + sn-glycerol 3-phosphate = a 1,2-diacyl-sn-glycero-3-phospho-(1'-sn-glycero-3'-phosphate) + CMP + H(+)
- PgpA, Phosphatidylglycerophosphatase A (COG1267; EC 3.1.3.27): CL176_RS03960 (WP_118990166.1, 190 aa)
  a 1,2-diacyl-sn-glycero-3-phospho-(1'-sn-glycero-3'-phosphate) + H2O = a 1,2-diacyl-sn-glycero-3-phospho-(1'-sn-glycerol) + phosphate
- PgpB, Membrane-associated phospholipid phosphatase (COG0671; EC 3.1.3.27): CL176_RS06020 (WP_162890852.1, 212 aa)
  a 1,2-diacyl-sn-glycero-3-phospho-(1'-sn-glycero-3'-phosphate) + H2O = a 1,2-diacyl-sn-glycero-3-phospho-(1'-sn-glycerol) + phosphate
Not found in this genome: PlsB (COG2937), Psd (COG0688)
